Pyridoxal 5'-phosphate biosynthesis in Anoxybacillus ayderensis

Class: Cofactor biosynthesis. Proteins placed by automatic annotation (unreviewed entries).

Member: pyridoxal 5'-phosphate synthase (glutamine hydrolyzing) (EC 4.3.3.6). Genes: pdxS (JV16_02869, A0A0D0HII9)
  aldehydo-D-ribose 5-phosphate + D-glyceraldehyde 3-phosphate + L-glutamine = pyridoxal 5'-phosphate + L-glutamate + phosphate + 3 H2O + H(+) [RHEA:31507]
Member: pyridoxal 5'-phosphate synthase (glutamine hydrolyzing) (EC 4.3.3.6); glutaminase (EC 3.5.1.2). Genes: pdxT (JV16_02870, A0A0D0G3M5)
  aldehydo-D-ribose 5-phosphate + D-glyceraldehyde 3-phosphate + L-glutamine = pyridoxal 5'-phosphate + L-glutamate + phosphate + 3 H2O + H(+) [RHEA:31507]
  L-glutamine + H2O = L-glutamate + NH4(+) [RHEA:15889]
